Organism: Abditibacterium utsteinense. Proteins placed by automatic annotation (unreviewed entries).

Sub-pathway: L-seryl-tRNA(Sec) from L-serine and tRNA(Sec)
Step 1 of 1: serine--tRNA ligase (EC 6.1.1.11). Genes: serS (B1R32_1297, A0A2S8SP39)
  tRNA(Ser) + L-serine + ATP = L-seryl-tRNA(Ser) + AMP + diphosphate + H(+) [RHEA:12292]
  tRNA(Sec) + L-serine + ATP = L-seryl-tRNA(Sec) + AMP + diphosphate + H(+) [RHEA:42580]

Pathway: selenocysteinyl-tRNA(Sec) biosynthesis (aminoacyl-trna biosynthesis) in Abditibacterium utsteinense.
